Gut microbiome atlas model msp_1215, a genome-scale metabolic model of unclassified Porphyromonas (metagenomic species pangenome msp_1215): subsystems with one or two reactions
The model file names no subsystems; reactions are grouped by the subsystem or pathway that their identifiers have in BiGG, VMH, KEGG or MetaCyc, so a group may be only a fragment of its pathway.

Nitrogen metabolism
1. Ammonia:(acceptor) oxidoreductase (rxn00109), EC 1.7.1.10, 1.7.99.1
   NADH + 2 H+ + Hydroxylamine → H2O + NAD + NH3  (cytosol)
2. ATP:carbamate phosphotransferase (rxn01016), EC 2.7.2.2
   ADP + Carbamoylphosphate → ATP + H+ + Carbamate  (cytosol)

pyruvate fermentation to acetate and lactate I
1. pyruvate:NAD+ 2-oxidoreductase (CoA-acetylating) (rxn00154), EC 1.2.4.1, 1.8.1.4, 2.3.1.12, 1.2.1.51
   NAD + CoA + Pyruvate → NADH + CO2 + Acetyl-CoA  (cytosol)

C5-Branched dibasic acid metabolism
1. L-threo-3-Methylaspartate carboxy-aminomethylmutase (rxn00195), EC 5.4.99.1
   L-threo-3-Methylaspartate ⇌ L-Glutamate  (cytosol)
2. Succinyl-CoA:citramalate CoA-transferase (rxn01734), EC 2.8.3.7
   Succinyl-CoA + Itaconate ⇌ Succinate + Itaconyl-CoA  (cytosol)

superoxide radicals degradation
1. Superoxide:superoxide oxidoreductase (rxn00206), EC 1.15.1.1
   2 O2- → O2 + H2O2  (cytosol)

glucose and glucose-1-phosphate degradation
1. D-Glucose-1-phosphate phosphohydrolase (rxn00221), EC 3.1.3.10
   H2O + Glucose-1-phosphate → Phosphate + D-Glucose + H+  (cytosol)

Taurine and hypotaurine metabolism
1. ATP:acetate phosphotransferase (rxn00225), EC 2.7.2.1, 2.7.2.15
   ADP + Acetylphosphate → ATP + Acetate + H+  (cytosol)
2. rxn01758
   H2O + NAD + 3-Sulfinoalanine → NADH + H+ + L-Cysteate  (cytosol)

D-Alanine metabolism
1. L-Alanine racemase (rxn00283), EC 5.1.1.1
   L-Alanine ⇌ D-Alanine  (cytosol)
2. D-AlanineD-Alanine ligase (ADP-forming) (rxn00851), EC 6.3.2.4
   ATP + 2 D-Alanine → ADP + Phosphate + H+ + Ala-Ala  (cytosol)

superpathway of chorismate metabolism
1. GTP 7,8-8,9-dihydrolase (rxn00299), EC 3.5.4.16
   H2O + GTP → Formate + H+ + 7,8-Dihydroneopterin 3'-triphosphate  (cytosol)

Tryptophan metabolism
1. L-Tryotophan indole-lyase (deaminating) (rxn00473), EC 4.1.99.1
   H2O + L-Tryptophan → NH3 + Pyruvate + indol  (cytosol)

Carbon fixation in photosynthetic organisms
1. D-Fructose 6-phosphate:D-glyceraldehyde-3-phosphate glycolaldehyde (rxn00785), EC 2.2.1.1
   D-fructose-6-phosphate + Glyceraldehyde3-phosphate ⇌ D-Xylulose5-phosphate + D-Erythrose4-phosphate  (cytosol)
2. Sedoheptulose 1,7-bisphosphate D-glyceraldehyde-3-phosphate-lyase (rxn01334), EC 4.1.2.13
   Sedoheptulose 1,7-bisphosphate ⇌ Glycerone-phosphate + D-Erythrose4-phosphate  (cytosol)

Synthesis and degradation of ketone bodies
1. (S)-3-Hydroxy-3-methylglutaryl-CoA acetoacetate-lyase (rxn00991), EC 4.1.3.4
   HMG-CoA ⇌ Acetyl-CoA + Acetoacetate  (cytosol)

D-arabinose degradation II
1. D-Arabinose ketol-isomerase (rxn01152), EC 5.3.1.3
   D-Arabinose ⇌ D-Ribulose  (cytosol)

4-hydroxyphenylacetate degradation
1. 4-hydroxy-2-oxo-heptandioate succinate semialdehyde-lyase (rxn01202), EC 4.1.2.-
   4-Hydroxy-2-ketopimelate ⇌ Pyruvate + 4-Oxobutanoate  (cytosol)

sedoheptulose bisphosphate bypass
1. ATP:Sedoheptulose 7-phosphate 1-phosphotransferase (rxn01343), EC 2.7.1.11
   ATP + Sedoheptulose7-phosphate → ADP + Sedoheptulose 1,7-bisphosphate  (cytosol)

Benzoate degradation
1. (S)-3-Hydroxybutanoyl-CoA:NADP+ oxidoreductase (rxn01452), EC 1.1.1.157
   NADPH + H+ + Acetoacetyl-CoA → NADP + (S)-3-Hydroxybutyryl-CoA  (cytosol)
2. 4-Carboxymethylbut-3-en-4-olide enol-lactonohydrolase (rxn02144), EC 3.1.1.24
   H2O + 3-oxoadipate-enol-lactone → H+ + 3-Oxoadipate  (cytosol)

L-lysine biosynthesis I
1. L-Aspartate-4-semialdehyde hydro-lyase (adding pyruvate and (rxn01644), EC 4.2.1.52
   Pyruvate + L-Aspartate4-semialdehyde → 2 H2O + H+ + Dihydrodipicolinate  (cytosol)

Cyanoamino acid metabolism
1. amygdalin beta-glucosidase (rxn02139), EC 3.2.1.117
   H2O + (R)-Amygdalin → D-Glucose + (R)-Prunasin  (cytosol)
2. (R)-Prunasin beta-D-glucohydrolase (rxn01860), EC 3.2.1.118
   H2O + (R)-Prunasin → D-Glucose + Mandelonitrile  (cytosol)

Polyketide sugar unit biosynthesis
1. dTDP-4-amino-4,6-dideoxy-D-glucose:2-oxoglutarate aminotransferase (rxn01999), EC 2.6.1.33
   2-Oxoglutarate + dTDP-4-amino-4,6-dideoxy-D-glucose → L-Glutamate + dTDP-4-oxo-6-deoxy-D-glucose  (cytosol)

D-Arginine and D-ornithine metabolism
1. D-threo-2,4-diaminopentanoate:NADP+ oxidoreductase(phosphorylating) (rxn02931), EC 1.2.1.12, 1.4.1.12
   H2O + NADP + 2,4-Diaminopentanoate ⇌ NADPH + NH3 + H+ + 2-Amino-4-oxopentanoate  (cytosol)

enterobacterial common antigen biosynthesis
1. dTDP-4-amino-4,6-dideoxy-D-galactose:2-oxoglutarate aminotransferase (rxn03066), EC 2.6.1.59, 2.6.1.33
   2-Oxoglutarate + dTDP-4-amino-4,6-dideoxy-D-galactose → L-Glutamate + dTDP-4-oxo-6-deoxy-D-glucose  (cytosol)

Phenylpropanoid biosynthesis
1. beta-D-Glucosyl-2-coumarinate glucohydrolase (rxn03402), EC 3.2.1.21
   H2O + beta-D-Glucosyl-2-coumarinate → D-Glucose + 2-Coumarinate  (cytosol)
2. S-adenosyl-L-methionine:caffeoyl-CoA 3-O-methyltransferase (rxn04432), EC 2.1.1.104
   S-Adenosyl-L-methionine + 5-Hydroxyferuloyl-CoA ⇌ S-Adenosyl-homocysteine + H+ + Sinapoyl-CoA  (cytosol)

Aminobenzoate degradation
1. NADPH:p-benzoquinone oxidoreductase (rxn03558), EC 1.6.5.6, 1.6.5.2
   NADPH + H+ + Chinone → NADP + Quinol  (cytosol)
2. 3-hydroxy-5-oxohexanoyl-CoA:acetate CoA-transferase (rxn07623), EC 2.8.3.8
   Acetyl-CoA + 3-Hydroxy-5-oxohexanoate ⇌ Acetate + 3-Hydroxy-5-oxohexanoyl-CoA  (cytosol)

Chlorocyclohexane and chlorobenzene degradation
1. Chloroacetic acid halidohydrolase (rxn03599), EC 3.8.1.2, 3.8.1.3
   H2O + Chloroacetic acid ⇌ H+ + Cl- + Glycolate  (cytosol)

acetyl-CoA fermentation to butanoate II
1. (S)-3-Hydroxybutanoyl-CoA:NADP+ oxidoreductase (rxn03861), EC 1.1.1.157
   NADPH + H+ + Acetoacetyl-CoA → NADP + 3-Hydroxybutanoyl-CoA  (cytosol)

Butirosin and neomycin biosynthesis
1. FMNH2:NAD+ oxidoreductase (rxn03974), EC 1.5.1.29
   NADH + FMN + H+ → NAD + FMNH2  (cytosol)
2. FMNH2:NADP+ oxidoreductase (rxn03975), EC 1.5.1.29
   NADPH + FMN + H+ → NADP + FMNH2  (cytosol)

Biosynthesis of ansamycins
1. sedoheptulose-7-phosphate:D-glyceraldehyde-3-phosphate (rxn04443), EC 2.2.1.1
   ribose-5-phosphate + Aminofructose 6-phosphate → Sedoheptulose7-phosphate + Iminoerythrose 4-phosphate  (cytosol)

Naphthalene degradation
1. alcohol:NAD+ oxidoreductase (rxn04726), EC 1.1.1.1
   NADH + H+ + 1-Naphthaldehyde → NAD + 1-Naphthalenemethanol  (cytosol)
2. alcohol:NAD+ oxidoreductase (rxn04736), EC 1.1.1.1
   NADH + H+ + 2-Naphthaldehyde → NAD + (2-Naphthyl)methanol  (cytosol)

Caprolactam degradation
1. dicarboxylate acyl-coa dehydrogenase (c6:0) (rxn04752), EC 1.3.99.-
   FADH2 + 5-Carboxy-2-pentenoyl-CoA → FAD + Adipyl-CoA  (cytosol)

Arachidonic acid metabolism
1. Glutathione: 5-HPETE oxidoreductase (rxn04840), EC 1.11.1.9
   2 GSH + 5(S)-HPETE → H2O + Oxidized glutathione + 5-HETE  (cytosol)
2. Glutathione: 15-HPETE oxidoreductase (rxn04841), EC 1.11.1.9
   2 GSH + 15(S)-HPETE → H2O + Oxidized glutathione + 15(S)-HETE  (cytosol)

colanic acid building blocks biosynthesis
1. rxn04865, EC 1.1.1.271
   GDP-4-dehydro-D-rhamnose ⇌ GDP-4-keto-6-L-deoxygalactose  (cytosol)

long-chain fatty acid activation
1. fatty-acid--CoA ligase (tetradecanoate) (rxn05736), EC 6.2.1.3
   ATP + CoA + H+ + Myristic acid → PPi + AMP + Myristoyl-CoA  (cytosol)

N-Glycan biosynthesis
1. GDPmannose:dolichyl-phosphate O-beta-D-mannosyltransferase (rxn05918), EC 2.4.1.83
   GDP-mannose + Dolichyl phosphate ⇌ GDP + Dolichyl phosphate D-mannose  (cytosol)

S-adenosyl-L-methionine cycle I
1. S-(5-deoxy-D-ribos-5-yl)-L-homocysteine homocysteine-lyase (rxn05958), EC 4.4.1.21
   S-Ribosylhomocysteine → Homocysteine + 4-5-dihydroxy-2-3-pentanedione  (cytosol)

Ether lipid metabolism
1. Acetyl-CoA:1-alkyl-sn-glycero-3-phosphate 2-O-acetyltransferase (rxn06664), EC 2.3.1.51
   Acyl-CoA + 1-Alkyl-sn-glycero-3-phosphate → CoA + 2-Acyl-1-alkyl-sn-glycero-3-phosphate  (cytosol)

Glycosphingolipid biosynthesis - ganglio series
1. N-Acetyl-D-galactosaminyl-(N-acetylneuraminyl)-D-galactosyl-D- (rxn06737), EC 3.2.1.52
   H2O + GM2 → N-Acetyl-D-chondrosamine + GM3  (cytosol)

Penicillin and cephalosporin biosynthesis
1. Penicillin hydrolase (rxn07099), EC 3.5.2.6
   H2O + Penam → H+ + Penicilloic acid  (cytosol)

UREA CYCLE
1. rxn07456, EC 6.3.5.5
   2 ATP + NH3 + H2CO3 → 2 ADP + Phosphate + H+ + Carbamoylphosphate  (cytosol)

Ascorbate and aldarate metabolism
1. rxn07489, EC 3.1.3.-
   H2O + L-Galactose 1-phosphate → Phosphate + H+ + L-Galactose  (cytosol)

Biosynthesis of unsaturated fatty acids
1. rxn07573, EC 1.1.1.-
   NADPH + H+ + 3-Oxostearoyl-CoA → NADP + 3-Hydroxystearoyl-CoA  (cytosol)

Lipoic acid metabolism
1. octanoyl-[acp]:protein N6-octanoyltransferase (rxn07580), EC 2.3.1.181
   Octanoyl-ACP + Apoprotein → H+ + ACP + Protein N6-(octanoyl)lysine  (cytosol)
2. protein N6-(octanoyl)lysine:sulfur sulfurtransferase (rxn14033), EC 2.8.1.8
   2 S-Adenosyl-L-methionine + 2 S + Protein N6-(octanoyl)lysine → 2 L-Methionine + 2 5'-Deoxyadenosine + Protein N6-(lipoyl)lysine  (cytosol)

superpathway of cytosolic glycolysis (plants), pyruvate dehydrogenase and TCA cycle
1. 2-Oxogluterate dehydrogenase (rxn08094), EC 1.2.4.2, 1.8.1.4, 2.3.1.61
   NAD + CoA + 2-Oxoglutarate → NADH + CO2 + Succinyl-CoA  (cytosol)

superpathway of fatty acid biosynthesis II (plant)
1. enoyl-[acyl-carrier-protein] reductase (NADH) (n-C16:0) (rxn08392), EC 1.3.1.9
   NADH + H+ + (2E)-Hexadecenoyl-[acp] → NAD + Palmitoyl-ACP  (cytosol)

spermine and spermidine degradation I
1. Spermidine acetyltransferase (rxn09264), EC 2.3.1.57
   Acetyl-CoA + Spermidine → CoA + H+ + N1-Acetylspermidine  (cytosol)

sulfide oxidation III (persulfide dioxygenase)
1. S-sulfanylglutathione:oxygen oxidoreductase (rxn14050), EC 1.13.11.18
   H2O + O2 + S-Sulfanylglutathione → GSH + Sulfite  (cytosol)

Chloroalkane and chloroalkene degradation
1. trans-3-Chloro-2-propene-1-ol:NAD+ oxidoreductase (rxn14054), EC 1.1.1.1
   NAD + trans-3-Chloro-2-propene-1-ol ⇌ NADH + H+ + 3-Chloroallyl aldehyde  (cytosol)
2. cis-3-Chloro-2-propene-1-ol:NAD+ oxidoreductase (rxn14089), EC 1.1.1.1
   NAD + cis-3-Chloro-2-propene-1-ol ⇌ NADH + H+ + cis-3-Chloroallyl aldehyde  (cytosol)

ATP biosynthesis
1. ATP synthase (four protons for one ATP) (periplasm) (rxn08173), EC 3.6.3.14, 7.1.2.2
   ADP [cytosol] + Phosphate [cytosol] + 4 H+ [extracellularC] → H2O [cytosol] + ATP [cytosol] + 3 H+ [cytosol]

L-leucine degradation I
1. 4-Methyl-2-oxopentanoate:NAD+ oxidoreductase (rxn01207_1), EC 1.2.1.25
   ADP + Phosphate + Isovaleryl-CoA → ATP + CoA + Isovaleric acid  (cytosol)